Valine, leucine and isoleucine degradation - Aerococcus christensenii
KEGG pathway acg00280
Organism: Aerococcus christensenii (Prokaryotes > Bacteria > Bacilli > Aerococcus)
The steps and any description are KEGG's general ones. This genome's genes are matched to them by orthology.
Class: Metabolism > Amino acid metabolism

## Reactions
- L-Leucine <=> 4-Methyl-2-oxopentanoate. L-Leucine + 2-Oxoglutarate <=> 4-Methyl-2-oxopentanoate + L-Glutamate (R01090, EC 2.6.1.42). Catalysed by branched-chain amino acid aminotransferase: AWM71_02415.
- 4-Methyl-2-oxopentanoate + Thiamin diphosphate => 3-Methyl-1-hydroxybutyl-ThPP. 4-Methyl-2-oxopentanoate + Thiamin diphosphate <=> 3-Methyl-1-hydroxybutyl-ThPP + CO2 (R07601, EC 1.2.4.4). Catalysed by 2-oxoisovalerate dehydrogenase E1 component subunit alpha: AWM71_06350; 2-oxoisovalerate dehydrogenase E1 component subunit beta: AWM71_06355.
- 3-Methyl-1-hydroxybutyl-ThPP + Enzyme N6-(lipoyl)lysine <=> [Dihydrolipoyllysine-residue (2-methylpropanoyl)transferase] S-(3-methylbutanoyl)dihydrolipoyllysine + Thiamin diphosphate (R07602, EC 1.2.4.4). Catalysed by 2-oxoisovalerate dehydrogenase E1 component subunit alpha: AWM71_06350; 2-oxoisovalerate dehydrogenase E1 component subunit beta: AWM71_06355.
- [Dihydrolipoyllysine-residue (2-methylpropanoyl)transferase] S-(3-methylbutanoyl)dihydrolipoyllysine => 3-Methylbutanoyl-CoA + Enzyme N6-(dihydrolipoyl)lysine. 3-Methylbutanoyl-CoA + Enzyme N6-(dihydrolipoyl)lysine <=> CoA + [Dihydrolipoyllysine-residue (2-methylpropanoyl)transferase] S-(3-methylbutanoyl)dihydrolipoyllysine (R04097, EC 2.3.1.168). Catalysed by 2-oxoisovalerate dehydrogenase E2 component (dihydrolipoyl transacylase): AWM71_06360.
- Enzyme N6-(dihydrolipoyl)lysine => Enzyme N6-(lipoyl)lysine. Enzyme N6-(dihydrolipoyl)lysine + NAD+ <=> Enzyme N6-(lipoyl)lysine + NADH + H+ (R07618, EC 1.8.1.4). Catalysed by dihydrolipoyl dehydrogenase: AWM71_01755, AWM71_06345.
- 3-Methyl-2-oxobutanoic acid + Thiamin diphosphate => 2-Methyl-1-hydroxypropyl-ThPP. 3-Methyl-2-oxobutanoic acid + Thiamin diphosphate <=> 2-Methyl-1-hydroxypropyl-ThPP + CO2 (R07599, EC 1.2.4.4). Catalysed by 2-oxoisovalerate dehydrogenase E1 component subunit alpha: AWM71_06350; 2-oxoisovalerate dehydrogenase E1 component subunit beta: AWM71_06355.
- 2-Methyl-1-hydroxypropyl-ThPP + Enzyme N6-(lipoyl)lysine <=> [Dihydrolipoyllysine-residue (2-methylpropanoyl)transferase] S-(2-methylpropanoyl)dihydrolipoyllysine + Thiamin diphosphate (R07600, EC 1.2.4.4). Catalysed by 2-oxoisovalerate dehydrogenase E1 component subunit alpha: AWM71_06350; 2-oxoisovalerate dehydrogenase E1 component subunit beta: AWM71_06355.
- (S)-3-Methyl-2-oxopentanoic acid + Thiamin diphosphate => 2-Methyl-1-hydroxybutyl-ThPP. (S)-3-Methyl-2-oxopentanoic acid + Thiamin diphosphate <=> 2-Methyl-1-hydroxybutyl-ThPP + CO2 (R07603, EC 1.2.4.4). Catalysed by 2-oxoisovalerate dehydrogenase E1 component subunit alpha: AWM71_06350; 2-oxoisovalerate dehydrogenase E1 component subunit beta: AWM71_06355.
- Enzyme N6-(lipoyl)lysine + 2-Methyl-1-hydroxybutyl-ThPP => [Dihydrolipoyllysine-residue (2-methylpropanoyl)transferase] S-(2-methylbutanoyl)dihydrolipoyllysine + Thiamin diphosphate. 2-Methyl-1-hydroxybutyl-ThPP + Enzyme N6-(lipoyl)lysine <=> [Dihydrolipoyllysine-residue (2-methylpropanoyl)transferase] S-(2-methylbutanoyl)dihydrolipoyllysine + Thiamin diphosphate (R07604, EC 1.2.4.4). Catalysed by 2-oxoisovalerate dehydrogenase E1 component subunit alpha: AWM71_06350; 2-oxoisovalerate dehydrogenase E1 component subunit beta: AWM71_06355.
- [Dihydrolipoyllysine-residue (2-methylpropanoyl)transferase] S-(2-methylbutanoyl)dihydrolipoyllysine => (S)-2-Methylbutanoyl-CoA + Enzyme N6-(dihydrolipoyl)lysine. (S)-2-Methylbutanoyl-CoA + Enzyme N6-(dihydrolipoyl)lysine <=> CoA + [Dihydrolipoyllysine-residue (2-methylpropanoyl)transferase] S-(2-methylbutanoyl)dihydrolipoyllysine (R03174, EC 2.3.1.168). Catalysed by 2-oxoisovalerate dehydrogenase E2 component (dihydrolipoyl transacylase): AWM71_06360.
- Acetyl-CoA <=> Acetoacetyl-CoA. 2 Acetyl-CoA <=> CoA + Acetoacetyl-CoA (R00238, EC 2.3.1.9). Catalysed by acetyl-CoA C-acetyltransferase: AWM71_00185.
- Acetyl-CoA + Acetoacetyl-CoA => (S)-3-Hydroxy-3-methylglutaryl-CoA. (S)-3-Hydroxy-3-methylglutaryl-CoA + CoA <=> Acetyl-CoA + H2O + Acetoacetyl-CoA (R01978, EC 2.3.3.10). Catalysed by hydroxymethylglutaryl-CoA synthase: AWM71_01805.
- [Dihydrolipoyllysine-residue (2-methylpropanoyl)transferase] S-(2-methylpropanoyl)dihydrolipoyllysine => 2-Methylpropanoyl-CoA + Enzyme N6-(dihydrolipoyl)lysine. 2-Methylpropanoyl-CoA + Enzyme N6-(dihydrolipoyl)lysine <=> CoA + [Dihydrolipoyllysine-residue (2-methylpropanoyl)transferase] S-(2-methylpropanoyl)dihydrolipoyllysine (R02662, EC 2.3.1.168). Catalysed by 2-oxoisovalerate dehydrogenase E2 component (dihydrolipoyl transacylase): AWM71_06360.
- L-Valine <=> 3-Methyl-2-oxobutanoic acid. L-Valine + 2-Oxoglutarate <=> 3-Methyl-2-oxobutanoic acid + L-Glutamate (R01214, EC 2.6.1.42). Catalysed by branched-chain amino acid aminotransferase: AWM71_02415.
- L-Isoleucine <=> (S)-3-Methyl-2-oxopentanoic acid. L-Isoleucine + 2-Oxoglutarate <=> (S)-3-Methyl-2-oxopentanoic acid + L-Glutamate (R02199, EC 2.6.1.42). Catalysed by branched-chain amino acid aminotransferase: AWM71_02415.
